Base excision repair - Paracoccus aerodenitrificans
KEGG pathway paez03410
Organism: Paracoccus aerodenitrificans (Prokaryotes > Bacteria > Alphaproteobacteria > Paracoccus)
Projected from a reference pathway through KEGG orthologs, so not all of it need apply to this organism.
Class: Genetic Information Processing > Replication and repair

Base excision repair (BER) is the predominant DNA damage repair pathway for the processing of small base lesions, derived from oxidation and alkylation damages. BER is normally defined as DNA repair initiated by lesion-specific DNA glycosylases and completed by either of the two sub-pathways: short-patch BER where only one nucleotide is replaced and long-patch BER where 2-13 nucleotides are replaced. Each sub-pathway of BER relies on the formation of protein complexes that assemble at the site of the DNA lesion and facilitate repair in a coordinated fashion. This process of complex formation appears to provide an increase in specificity and efficiency to the BER pathway, thereby facilitating the maintenance of genome integrity by preventing the accumulation of highly toxic repair intermediates.

## Genes
- nth (PAE61_11990): endonuclease III [K10773; EC 3.2.2.-, 4.2.99.18]
- PAE61_11810: uracil-DNA glycosylase [K03648; EC 3.2.2.27]
- mutY (PAE61_15290): A/G-specific adenine glycosylase [K03575; EC 3.2.2.31]
- mutM (PAE61_17545): bifunctional DNA-formamidopyrimidine glycosylase/DNA-(apurinic or apyrimidinic site) lyase [K10563; EC 3.2.2.23, 4.2.99.18]
- PAE61_03980: DNA-3-methyladenine glycosylase 2 family protein [K01247; EC 3.2.2.21]
- PAE61_02605: DNA-3-methyladenine glycosylase I [K01246; EC 3.2.2.20]
- PAE61_02505: uracil-DNA glycosylase [K21929; EC 3.2.2.27]
- xth (PAE61_07650): exodeoxyribonuclease III [K01142; EC 3.1.11.2]
- PAE61_17235: exodeoxyribonuclease III [K01142; EC 3.1.11.2]
- polA (PAE61_09805): DNA polymerase I [K02335; EC 2.7.7.7]
- recJ (PAE61_08675): single-stranded-DNA-specific exonuclease RecJ [K07462; EC 3.1.-.-]
- ligA (PAE61_08500): NAD-dependent DNA ligase LigA [K01972; EC 6.5.1.2]
